# Cationic antimicrobial peptide (CAMP) resistance - Anoxybacillus ayderensis
KEGG pathway aayd01503
Organism: Anoxybacillus ayderensis (Prokaryotes > Bacteria > Bacilli > Anoxybacillus)
Projected from a reference pathway through KEGG orthologs, so not all of it need apply to this organism.
Only part of this genome's gene assignments is listed here.
Class: Human Diseases > Drug resistance: antimicrobial

Cationic antimicrobial peptides (CAMPs) play an important role in host defense against microbial infection and are key components of the innate immune response. These are found among all classes of life ranging from prokaryotes to humans. In addition to the natural peptides, thousands of synthetic variants have been produced. CAMPs weaken the integrity of the bacterial inner and outer membranes and subsequently kill bacterial cells. On the other hand, bacteria have developed a number of mechanisms against CAMPs. These resistance mechanisms include decreased affinity to CAMPs by substitution of anionic cell surface constituents with cationic molecules; biosynthesis and crosslinking of cell envelope components; external trapping mechanisms that bind or neutralize the CAMPs by direct secretion of proteins, or the release of CAMPs binding molecules from the host cell surface; membrane efflux pumps; and production of peptidases.

## Genes
- B379_07850: AcrB/AcrD/AcrF family protein [K18138]
